L-asparagine biosynthesis in Sphingobacterium humi

Class: Amino-acid biosynthesis. Proteins placed by automatic annotation (unreviewed entries).

Sub-pathway: L-asparagine from L-aspartate (ammonia route)
Step 1 of 1: aspartate--ammonia ligase (EC 6.3.1.1). Genes: asnA (GQF63_02810, A0A6N8KV37)
  L-aspartate + NH4(+) + ATP = L-asparagine + AMP + diphosphate + H(+) [RHEA:11372]
